# Pentose and glucuronate interconversions - Hydrocarboniclastica marina
KEGG pathway hmi00040
Organism: Hydrocarboniclastica marina (Prokaryotes > Bacteria > other Gammaproteobacteria > Hydrocarboniclastica)
The steps and any description are KEGG's general ones. This genome's genes are matched to them by orthology.
Class: Metabolism > Carbohydrate metabolism

[Reactions]
UDP-glucose <=> UDP-glucuronate. UDP-glucose + H2O + 2 NAD+ <=> UDP-glucuronate + 2 NADH + 2 H+ (R00286, EC 1.1.1.22). Catalysed by UDPglucose 6-dehydrogenase: soil367_07680.
D-Glucose 1-phosphate => UDP-glucose. UTP + D-Glucose 1-phosphate <=> Diphosphate + UDP-glucose (R00289, EC 2.7.7.9). Catalysed by UTP--glucose-1-phosphate uridylyltransferase: galU (soil367_07830).
D-Ribulose 5-phosphate <=> D-Xylulose 5-phosphate (R01529, EC 5.1.3.1). Catalysed by ribulose-phosphate 3-epimerase: soil367_15735.
